One subsystem of EMBL GEMs Vulgatibacter incomptus DSM 27710, a genome-scale metabolic model of Vulgatibacter incomptus DSM 27710: 6 reactions and 3 genes.
The model file names no subsystems; reactions are grouped by the subsystem or pathway that their identifiers have in BiGG, VMH, KEGG or MetaCyc, so a group may be only a fragment of its pathway.

1. Fatty acid  CoA ligase  hexadecanoate, EC 6.2.1.3
   ATP + CoA + Hexadecanoate (n-C16:0) -> AMP + Palmitoyl-CoA (n-C16:0CoA) + Diphosphate  (cytosol)
   Genes: WP_050724911.1 or WP_050725820.1 or WP_050727498.1

2. Fatty acid  CoA ligase  hexadecenoate
   ATP + CoA + Hexadecenoate (n-C16:1) -> AMP + Hexadecenoyl-CoA (n-C16:1CoA) + Diphosphate  (cytosol)
   Genes: WP_050724911.1 or WP_050727498.1

3. Fatty acid  CoA ligase  octadecanoate, EC 6.2.1.3
   ATP + CoA + Octadecanoate (n-C18:0) -> AMP + Diphosphate + Stearoyl-CoA (n-C18:0CoA)  (cytosol)
   Genes: WP_050727498.1

4. Fatty acid  CoA ligase  octadecenoate
   ATP + CoA + Octadecenoate (n-C18:1) -> AMP + Octadecenoyl-CoA (n-C18:1CoA) + Diphosphate  (cytosol)
   Genes: WP_050724911.1 or WP_050727498.1

5. Fatty-acid--CoA ligase
   ATP + CoA + Arachidic acid -> AMP + Diphosphate + Arachidyl coenzyme A  (cytosol)
   Genes: WP_050727498.1

6. Fatty-acid--CoA ligase (octanoate), EC 6.2.1.3
   ATP + CoA + Octanoate (n-C8:0) -> AMP + Octanoyl-CoA (n-C8:0CoA) + Diphosphate  (cytosol)
   Genes: WP_050727498.1

Genes: WP_050724911.1, WP_050725820.1, WP_050727498.1

Subsystem: Fatty acid activation